280871.6 (emmamglass/ProbioticsAndWomensHealth): Pantothenate and CoA biosynthesis
Organism: Mycolicibacterium llatzerense
14 reactions and 20 genes.
The model file names no subsystems; reactions are grouped by the subsystem or pathway that their identifiers have in BiGG, VMH, KEGG or MetaCyc, so a group may be only a fragment of its pathway.
Identifiers like msa:Mycsm_04004 are KEGG genes, often of other species, which seem to stand in for this genome's matching genes.

1. Acetolactate Synthase (rxn33164_c), EC 2.2.1.6
   2 Pyruvate + H+ => ALCTT + CO2  (cytosol)
   Genes: msa:Mycsm_04004 or amd:AMED_7884 or myv:G155_11400 or mmc:Mmcs_1907 or mnv:MNVI_25910 or mva:Mvan_4954

2. 2,3-Dihydroxy-3-Methylbutanoate:Nadp+ Oxidoreductase (Isomerizing) (rxn33637_c), EC 1.1.1.86
   NADPH + H+ + ALCTT <=> NADP + 2,3-Dihydroxy-isovalerate  (cytosol)
   Genes: mll:B1R94_18755

3. 2,3-Dihydroxy-3-methylbutanoate hydro-lyase (rxn32553_c), EC 4.2.1.9
   2,3-Dihydroxy-isovalerate => H2O + 3-Methyl-2-oxobutanoate  (cytosol)
   Genes: mste:MSTE_04712

4. 3-CH3-2-OXOBUTANOATE-OH-CH3-XFER-RXN (rxn30578_c), EC 2.1.2.11
   H2O + 3-Methyl-2-oxobutanoate + 5-10-Methylenetetrahydrofolate <=> Tetrahydrofolate + 2-Dehydropantoate  (cytosol)
   Genes: msa:Mycsm_03937

5. (R)-Pantoate:NADP+ 2-oxidoreductase (rxn37906_c), EC 1.1.1.169
   NADP + Pantoate <=> 2-Dehydropantoate + NADPH + H+  (cytosol)
   Genes: mnv:MNVI_36400 or dap:Dacet_2266 or mdx:BTO20_19015

6. CoA:apo-[acyl-carrier-protein] pantetheinephosphotransferase (rxn06023_c), EC 2.7.8.-, 2.7.8.7
   apo-ACP + CoA <=> Adenosine 3-5-bisphosphate + ACP  (cytosol)
   Genes: mhas:MHAS_01084 or acti:UA75_21480

7. ATP:pantothenate 4'-phosphotransferase (rxn02128_c), EC 2.7.1.33, 2.7.1.34
   Pantetheine + ATP <=> Phosphopantetheine + ADP + H+  (cytosol)
   Genes: myv:G155_26870 or myv:G155_22860

8. Pantetheine-Phosphate Adenylyltransferase (rxn32643_c), EC 2.7.7.3
   ATP + Phosphopantetheine => Dephospho-CoA + PPi  (cytosol)
   Genes: mvq:MYVA_2051 or rhoz:GXP67_34180

9. Dephospho-Coa Kinase (rxn33067_c), EC 2.7.1.24
   ATP + Dephospho-CoA => ADP + CoA + H+  (cytosol)
   Genes: mphl:MPHLCCUG_02753

10. ATP:pantothenate 4'-phosphotransferase (rxn03047_c), EC 2.7.1.33
   N-Pantothenoylcysteine + ATP <=> (R)-4'-Phosphopantothenoyl-L-cysteine + ADP + H+  (cytosol)
   Genes: myv:G155_26870 or myv:G155_22860

11. N-[(R)-4'-Phosphopantothenoyl]-L-cysteine carboxy-lyase (rxn02341_c), EC 4.1.1.36
   (R)-4'-Phosphopantothenoyl-L-cysteine + H+ => CO2 + Phosphopantetheine  (cytosol)
   Genes: mrh:MycrhN_5368

12. ATP:pantothenate 4-phosphotransferase (R03018_c)
   H2O [cytosol] + ATP [cytosol] + PAN [extracellular] => ADP [cytosol] + Phosphate [cytosol] + H+ [cytosol] + PAN [cytosol]

13. ATP:pantothenate 4'-phosphotransferase (rxn12510_c), EC 2.7.1.33
   PAN + ATP <=> 4-phosphopantothenate + ADP + H+  (cytosol)
   Genes: myv:G155_26870 or myv:G155_22860

14. (R)-4'-Phosphopantothenate:L-Cysteine Ligase (rxn09177_c), EC 6.3.2.5
   4-phosphopantothenate + CTP + L-Cysteine => PPi + CMP + 2 H+ + (R)-4'-Phosphopantothenoyl-L-cysteine  (cytosol)
   Genes: mrh:MycrhN_5368